MapMan bin: Carbohydrate metabolism > nucleotide sugar biosynthesis > nucleotide rhamnose biosynthesis > UDP-L-rhamnose synthase (RHM)
Species: Selaginella moellendorffii
Database: MapMan bin assignment (PLAZA 5.0)
Identifier: 3.13.6.1
Parent bin: Carbohydrate metabolism > nucleotide sugar biosynthesis > nucleotide rhamnose biosynthesis

Genes assigned to this bin (1):
- SMO356G0589
